Weissella soli 3-88
===================

Carbohydrate-active enzymes of this genome, by CAZy family (locus or protein name [GenBank protein]).
Taxonomy ID: 155866
Lineage: cellular organisms; Bacteria; Bacillati; Bacillota; Bacilli; Lactobacillales; Lactobacillaceae; Weissella
Glycoside Hydrolases (GH) in 22 proteins; GlycosylTransferases (GT) in 20 proteins; Carbohydrate Esterases (CE) in 1 proteins; Carbohydrate-Binding Modules (CBM) in 10 proteins

GH1 (3): ACOV5J_05705 [XRJ56520.1]; ACOV5J_07225 [XRJ56798.1]; ACOV5J_07245 [XRJ56801.1]
GH2 (1): ACOV5J_00120 [XRJ57024.1]
GH3 (1): ACOV5J_04120 [XRJ57758.1]
GH5 (1): ACOV5J_04635 [XRJ56317.1]
GH13 (1): ACOV5J_03550 (TreC) [XRJ57646.1]
GH25 (1): ACOV5J_08135 [XRJ56957.1]
GH31 (1): ACOV5J_02475 (YicI) [XRJ57436.1]
GH32 (1): ACOV5J_02420 [XRJ57802.1]
GH36 (1): ACOV5J_06970 [XRJ56748.1]
GH42 (1): ACOV5J_04645 [XRJ56318.1]
GH43 (1): ACOV5J_08170 [XRJ56964.1]
GH43+CBM91 (2): ACOV5J_04630 [XRJ56316.1]; ACOV5J_00885 [XRJ57156.1]
GH65 (1): ACOV5J_04675 [XRJ56324.1]
GH73 (2): ACOV5J_01855 [XRJ57320.1]; ACOV5J_04825 [XRJ56354.1]
GHnc (2): ACOV5J_05500 [XRJ56480.1]; ACOV5J_05455 [XRJ56471.1]
GT2 (7): ACOV5J_05290 [XRJ56441.1]; ACOV5J_06920 [XRJ56739.1]; ACOV5J_04565 [XRJ56304.1]; ACOV5J_05355 [XRJ56454.1]; ACOV5J_06925 (fragment) [XRJ56740.1]; ACOV5J_06945 [XRJ56743.1]; ACOV5J_04560 [XRJ56303.1]
GT4 (6): ACOV5J_04815 [XRJ56352.1]; ACOV5J_02150 [XRJ57378.1]; ACOV5J_06940 [XRJ56742.1]; ACOV5J_02155 [XRJ57798.1]; ACOV5J_00535 [XRJ57099.1]; ACOV5J_00530 [XRJ57098.1]
GT28 (1): ACOV5J_03205 (MurG) [XRJ57577.1]
GT51 (2): ACOV5J_04510 [XRJ56293.1]; ACOV5J_02120 [XRJ57372.1]
GT111 (1): ACOV5J_04835 [XRJ56356.1]
GT113 (1): ACOV5J_03945 [XRJ57724.1]
GT119 (2): ACOV5J_01055 [XRJ57189.1]; ACOV5J_03435 [XRJ57623.1]
CE9 (1): ACOV5J_06535 (NagA) [XRJ56672.1]
CBM34+GH13 (1): ACOV5J_04680 [XRJ56325.1]
CBM50 (4): ACOV5J_06500 [XRJ56665.1]; ACOV5J_05210 [XRJ56426.1]; ACOV5J_05765 [XRJ56532.1]; ACOV5J_02805 [XRJ57500.1]
CBM50+CBM50 (2): ACOV5J_01155 [XRJ57208.1]; ACOV5J_00955 [XRJ57169.1]
CBM50+GHnc (1): ACOV5J_02800 [XRJ57499.1]